Pathway: Carbon fixation in photosynthetic organisms - Periweissella cryptocerci
KEGG pathway wei00710
Organism: Periweissella cryptocerci (Prokaryotes > Bacteria > Bacilli > Periweissella)
The steps and any description are KEGG's general ones. This genome's genes are matched to them by orthology.
Only part of this genome's gene assignments is listed here.
Class: Metabolism > Energy metabolism

[Reductive pentose phosphate cycle (Calvin cycle) (module M00165, partly present)]
1. CO2 + D-Ribulose 1,5-bisphosphate => 3-Phospho-D-glycerate. Reaction R00024.
2. 3-Phospho-D-glycerate => 3-Phospho-D-glyceroyl phosphate. ATP + 3-Phospho-D-glycerate <=> ADP + 3-Phospho-D-glyceroyl phosphate (R01512, EC 2.7.2.3). Catalysed by phosphoglycerate kinase: EQG49_09180.
3. 3-Phospho-D-glyceroyl phosphate => D-Glyceraldehyde 3-phosphate. D-Glyceraldehyde 3-phosphate + Orthophosphate + NAD+ <=> 3-Phospho-D-glyceroyl phosphate + NADH + H+ (R01061, EC 1.2.1.12). Catalysed by glyceraldehyde 3-phosphate dehydrogenase (phosphorylating): gap (EQG49_09175).
4. D-Glyceraldehyde 3-phosphate <=> Glycerone phosphate (R01015, EC 5.3.1.1). Catalysed by triosephosphate isomerase (TIM): EQG49_09215.
5. D-Glyceraldehyde 3-phosphate + Glycerone phosphate => D-Fructose 1,6-bisphosphate. D-Fructose 1,6-bisphosphate <=> Glycerone phosphate + D-Glyceraldehyde 3-phosphate (R01068, EC 4.1.2.13). Catalysed by fructose-bisphosphate aldolase, class II: fba (EQG49_11905).
6. D-Fructose 1,6-bisphosphate => D-Fructose 6-phosphate. Reaction R00762.
7. D-Fructose 6-phosphate + D-Glyceraldehyde 3-phosphate <=> D-Erythrose 4-phosphate + D-Xylulose 5-phosphate (R01067, EC 2.2.1.1). Catalysed by transketolase: tkt (EQG49_01330).
8. D-Erythrose 4-phosphate + Glycerone phosphate => Sedoheptulose 1,7-bisphosphate. Sedoheptulose 1,7-bisphosphate <=> Glycerone phosphate + D-Erythrose 4-phosphate (R01829, EC 4.1.2.13). Catalysed by fructose-bisphosphate aldolase, class II: fba.
9. From the product of step 7: D-Erythrose 4-phosphate + D-Fructose 6-phosphate => Sedoheptulose 7-phosphate + D-Glyceraldehyde 3-phosphate. Reaction R08575.
10. From the product of step 8: Sedoheptulose 1,7-bisphosphate => Sedoheptulose 7-phosphate. Reaction R01845.
11. Sedoheptulose 7-phosphate + D-Glyceraldehyde 3-phosphate <=> D-Ribose 5-phosphate + D-Xylulose 5-phosphate (R01641, EC 2.2.1.1). Catalysed by transketolase: tkt.
12. D-Ribose 5-phosphate <=> D-Ribulose 5-phosphate (R01056, EC 5.3.1.6). Catalysed by ribose 5-phosphate isomerase A: rpiA (EQG49_04825).
13. From the product of step 11: D-Xylulose 5-phosphate => D-Ribulose 5-phosphate. D-Ribulose 5-phosphate <=> D-Xylulose 5-phosphate (R01529, EC 5.1.3.1). Catalysed by ribulose-phosphate 3-epimerase: EQG49_11465.
14. D-Ribulose 5-phosphate => D-Ribulose 1,5-bisphosphate. Reaction R01523.

[Further reactions]
  Oxaloacetate => Phosphoenolpyruvate. ATP + Oxaloacetate <=> ADP + Phosphoenolpyruvate + CO2 (R00341, EC 4.1.1.49). Catalysed by phosphoenolpyruvate carboxykinase (ATP): EQG49_08220.
